Organism: Butyricicoccus pullicaecorum 1.2. Proteins placed by automatic annotation (unreviewed entries).

Member: phosphatidylglycerol--prolipoprotein diacylglyceryl transferase (EC 2.5.1.145). Genes: lgt (HMPREF1526_00187, R8W3U2)
  L-cysteinyl-[prolipoprotein] + a 1,2-diacyl-sn-glycero-3-phospho-(1'-sn-glycerol) = an S-1,2-diacyl-sn-glyceryl-L-cysteinyl-[prolipoprotein] + sn-glycerol 1-phosphate + H(+) [RHEA:56712]

Pathway: lipoprotein biosynthesis (diacylglyceryl transfer) (protein modification) in Butyricicoccus pullicaecorum 1.2.
